# RNA biosynthesis > transcriptional regulation > GRF-GIF transcription factor complex > cofactor component GIF

Organism: Zea mays
Source: MapMan bin assignment (PLAZA 5.0)

Genes assigned to this bin (4):
- LOC100101544 (growth-regulating-factor-inteacting factor1)
- LOC100101545 (GRF-interacting factor 2-like)
- LOC100101546 (uncharacterized LOC100101546)
- LOC100282896 (SSXT protein)

Identifier: 15.5.50.2
Parent bin: RNA biosynthesis > transcriptional regulation > GRF-GIF transcription factor complex
